MapMan bin: Cell cycle organisation > organellar DNA replication > DNA recombination > Holliday junction resolvase (MOC1)
Species: Davidia involucrata
Database: MapMan bin assignment (PLAZA 5.0)
Identifier: 13.5.7.3
Parent bin: Cell cycle organisation > organellar DNA replication > DNA recombination

Genes assigned to this bin (1):
- Dinv04582
